Propanoate degradation in Jiangella aurantiaca

Class: Organic acid metabolism. Proteins placed by automatic annotation (unreviewed entries).

Member: aconitate hydratase (EC 4.2.1.3). Genes: E1262_05200 (A0A4R5AMV3)
  citrate = D-threo-isocitrate [RHEA:10336]
Member: 3-isopropylmalate dehydratase (EC 4.2.1.33). Genes: leuC (E1262_23755, A0A4R5A4U4)
  (2R,3S)-3-isopropylmalate = (2S)-2-isopropylmalate [RHEA:32287]
